Transport in Drosophila melanogaster
Subsystem of BMID000000141998_fly (Mouse-GEM), a genome-scale metabolic model of Drosophila melanogaster. It holds 32 reactions.
The model file names no subsystems; reactions are grouped by the subsystem or pathway that their identifiers have in BiGG, VMH, KEGG or MetaCyc, so a group may be only a fragment of its pathway.

1. glycine (biomass precursor) (R_MNXM29_bm)
   glycine [intracellular] ⇌ glycine [bm]

2. L-tyrosine zwitterion (biomass precursor) (R_MNXM76_bm)
   L-tyrosine zwitterion [intracellular] ⇌ L-tyrosine zwitterion [bm]

3. L-aspartate(1-) (biomass precursor) (R_MNXM42_bm)
   L-aspartate(1-) [intracellular] ⇌ L-aspartate(1-) [bm]

4. L-lysinium(1+) (biomass precursor) (R_MNXM78_bm)
   L-lysinium(1+) [intracellular] ⇌ L-lysinium(1+) [bm]

5. L-threonine zwitterion (biomass precursor) (R_MNXM142_bm)
   L-threonine zwitterion [intracellular] ⇌ L-threonine zwitterion [bm]

6. L-isoleucine zwitterion (biomass precursor) (R_MNXM231_bm)
   L-isoleucine zwitterion [intracellular] ⇌ L-isoleucine zwitterion [bm]

7. L-leucine zwitterion (biomass precursor) (R_MNXM140_bm)
   L-leucine zwitterion [intracellular] ⇌ L-leucine zwitterion [bm]

8. L-valine zwitterion (biomass precursor) (R_MNXM199_bm)
   L-valine zwitterion [intracellular] ⇌ L-valine zwitterion [bm]

9. L-argininium(1+) (biomass precursor) (R_MNXM70_bm)
   L-argininium(1+) [intracellular] ⇌ L-argininium(1+) [bm]

10. L-asparagine zwitterion (biomass precursor) (R_MNXM147_bm)
   L-asparagine zwitterion [intracellular] ⇌ L-asparagine zwitterion [bm]

11. glutamate(1-) (biomass precursor) (R_MNXM18_bm)
   glutamate(1-) [intracellular] ⇌ glutamate(1-) [bm]

12. L-glutamine zwitterion (biomass precursor) (R_MNXM37_bm)
   L-glutamine zwitterion [intracellular] ⇌ L-glutamine zwitterion [bm]

13. L-proline (biomass precursor) (R_MNXM114_bm)
   L-proline [intracellular] ⇌ L-proline [bm]

14. L-histidine zwitterion (biomass precursor) (R_MNXM134_bm)
   L-histidine zwitterion [intracellular] ⇌ L-histidine zwitterion [bm]

15. L-alanine zwitterion (biomass precursor) (R_MNXM32_bm)
   L-alanine zwitterion [intracellular] ⇌ L-alanine zwitterion [bm]

16. L-serine (biomass precursor) (R_MNXM53_bm)
   L-serine [intracellular] ⇌ L-serine [bm]

17. L-cysteine zwitterion (biomass precursor) (R_MNXM55_bm)
   L-cysteine zwitterion [intracellular] ⇌ L-cysteine zwitterion [bm]

18. L-methionine zwitterion (biomass precursor) (R_MNXM61_bm)
   L-methionine zwitterion [intracellular] ⇌ L-methionine zwitterion [bm]

19. L-phenylalanine (biomass precursor) (R_MNXM97_bm)
   L-phenylalanine [intracellular] ⇌ L-phenylalanine [bm]

20. L-tryptophan zwitterion (biomass precursor) (R_MNXM94_bm)
   L-tryptophan zwitterion [intracellular] ⇌ L-tryptophan zwitterion [bm]

21. AMP (biomass precursor) (R_MNXM14_bm)
   AMP [intracellular] ⇌ AMP [bm]

22. GMP(3-) (biomass precursor) (R_MNXM113_bm)
   GMP(3-) [intracellular] ⇌ GMP(3-) [bm]

23. CMP (biomass precursor) (R_MNXM31_bm)
   CMP [intracellular] ⇌ CMP [bm]

24. UMP(2-) (biomass precursor) (R_MNXM80_bm)
   UMP(2-) [intracellular] ⇌ UMP(2-) [bm]

25. dAMP (biomass precursor) (R_MNXM432_bm)
   dAMP [intracellular] ⇌ dAMP [bm]

26. dGMP(2-) (biomass precursor) (R_MNXM546_bm)
   dGMP(2-) [intracellular] ⇌ dGMP(2-) [bm]

27. dCMP(2-) (biomass precursor) (R_MNXM266_bm)
   dCMP(2-) [intracellular] ⇌ dCMP(2-) [bm]

28. dTMP (biomass precursor) (R_MNXM257_bm)
   dTMP [intracellular] ⇌ dTMP [bm]

29. glycogen (biomass precursor) (R_MNXM876_bm)
   glycogen [intracellular] ⇌ glycogen [bm]

30. ATP (biomass precursor) (R_MNXM3_bm)
   ATP [intracellular] ⇌ ATP [bm]

31. ADP (biomass precursor) (R_MNXM7_bm)
   ADP [intracellular] ⇌ ADP [bm]

32. phosphate (biomass precursor) (R_MNXM9_bm)
   phosphate [intracellular] ⇌ phosphate [bm]